MYT1L: predicted functional interactions
Reactome functional interaction network. Organism: Homo sapiens.

MYT1L has a predicted functional interaction (classifier score) with CDC5L (0.91).